# Phenylalanine, tyrosine and tryptophan biosynthesis - Molothrus ater (brown-headed cowbird)
KEGG pathway mate00400
Organism: Molothrus ater (brown-headed cowbird) (Eukaryotes > Animals > Birds > Passeriformes)
Genes are placed on KEGG's reference pathway by orthology. The organism may not use every step.
Only part of this genome's gene assignments is listed here.
Class: Metabolism > Amino acid metabolism

## Reactions
* Phenylpyruvate <=> L-Phenylalanine. L-Phenylalanine + 2-Oxoglutarate <=> Phenylpyruvate + L-Glutamate (R00694, EC 2.6.1.1). Catalysed by aspartate aminotransferase, mitochondrial: GOT2 (118691222).
* 3-(4-Hydroxyphenyl)pyruvate <=> L-Tyrosine. L-Tyrosine + 2-Oxoglutarate <=> 3-(4-Hydroxyphenyl)pyruvate + L-Glutamate (R00734, EC 2.6.1.1). Catalysed by aspartate aminotransferase, mitochondrial: GOT2.
